Organism: Corticimicrobacter populi. Proteins placed by automatic annotation (unreviewed entries).

Sub-pathway: 2,5-dioxopentanoate from D-glucarate
Step 2 of 2: 5-dehydro-4-deoxyglucarate dehydratase (EC 4.2.1.41). Genes: kdgD (DD235_14295, A0A2V1JY58)
  5-dehydro-4-deoxy-D-glucarate + H(+) = 2,5-dioxopentanoate + CO2 + H2O [RHEA:24608]

Pathway: D-glucarate degradation (carbohydrate acid metabolism) in Corticimicrobacter populi.
